Pantothenate and CoA biosynthesis in Capra hircus
Subsystem of 9925 (GEMsforTrophicLevels), a genome-scale metabolic model of Capra hircus. It holds 20 reactions and 15 genes.

1. HMR_4715, EC 2.7.1.33, 2.7.1.34
   ATP + pantetheine -> ADP + H+ + phosphopantetheine  (mitochondria)
   Genes: PANK1 or PANK3 or PANK4 or PANK2
   Evidence: PMID 13163064, 15105273, 15659606

2. HMR_4499, EC 3.1.4.14
   H+ + mitoApo-[ACP] + phosphopantetheine -> H2O + mitoACP  (mitochondria)
   Evidence: PMID 5553404, 5671058

3. HMR_4734, EC 2.7.7.3
   ATP + H+ + phosphopantetheine -> dephospho-CoA + PPi  (mitochondria)
   Genes: COASY
   Evidence: PMID 11923312, 11994049, 13163064, 15893380

4. HMR_4058, EC 2.7.1.24
   ATP + dephospho-CoA -> ADP + CoA + H+  (mitochondria)
   Genes: COASY
   Evidence: PMID 11923312, 11994049, 13163064, 15893380

5. HMR_4731, EC 2.7.1.33
   (R)-4-phosphopantothenoyl-cysteine + ADP + H+ <-> ATP + N-pantothenoylcysteine  (mitochondria)
   Genes: PANK1 or PANK3 or PANK4 or PANK2
   Evidence: PMID 10625688, 13630913, 15105273, 15659606, 16040613

6. HMR_4733, EC 4.1.1.36
   (R)-4-phosphopantothenoyl-cysteine + H+ -> CO2 + phosphopantetheine  (mitochondria)
   Genes: PPCDC
   Evidence: PMID 11923312, 13630913, 15893380, 4459135, 6061681

7. HMR_7731, EC 3.1.3.2
   CoA + H2O -> dephospho-CoA + Pi  (lysosome)
   Genes: ACP2

8. HMR_3871, EC 2.7.1.24
   ATP + dephospho-CoA -> ADP + CoA + H+  (cytosol)
   Genes: COASY
   Evidence: PMID 11923312, 11994049, 13163064, 15893380

9. HMR_4498, EC 3.1.4.14
   [ACP] + H2O -> apo-[ACP] + H+ + phosphopantetheine  (cytosol)
   Evidence: PMID 220505, 5671058

10. HMR_4500, EC 2.7.8.-
   apo-[ACP] + CoA -> [ACP] + H+ + PAP  (cytosol)
   Genes: AASDHPPT
   Evidence: PMID 12815048, 4561013

11. HMR_4727, EC 2.7.7.3
   ATP + H+ + phosphopantetheine <-> dephospho-CoA + PPi  (cytosol)
   Genes: COASY
   Evidence: PMID 11923312, 11994049, 13163064, 15893380

12. HMR_4732, EC 3.6.1.9
   dephospho-CoA + H2O -> AMP + 2 H+ + phosphopantetheine  (cytosol)
   Genes: ENPP3 or ENPP1
   Evidence: PMID 11579996, 11946484

13. HMR_8792
   H2O + phosphopantetheine -> pantetheine + Pi  (cytosol)

14. HMR_4714, EC 2.7.1.33, 2.7.1.34
   ATP + pantetheine -> ADP + H+ + phosphopantetheine  (cytosol)
   Genes: PANK1 or PANK3 or PANK4 or PANK2
   Evidence: PMID 13163064, 15105273, 15659606

15. HMR_4717, EC 3.5.1.92
   H2O + pantetheine <-> cysteamine + pantothenate  (cytosol)
   Genes: VNN1 or LOC102173569
   Evidence: PMID 13163064

16. HMR_4718, EC 2.7.1.33
   ATP + pantothenate -> ADP + D-4-phosphopantothenate + H+  (cytosol)
   Genes: PANK1 or PANK3 or PANK4 or PANK2
   Evidence: PMID 10625688, 11923312, 13630913, 15105273, 15659606, 15893380, 16040613, 17242360, 2995137, 2999132, 4337331, 7084227

17. HMR_4723, EC 6.3.2.5
   CTP + cysteine + D-4-phosphopantothenate -> (R)-4-phosphopantothenoyl-cysteine + CMP + H+ + PPi  (cytosol)
   Genes: PPCS
   Evidence: PMID 11923312, 12906824, 15893380

18. HMR_4725, EC 4.1.1.36
   (R)-4-phosphopantothenoyl-cysteine + H+ -> CO2 + phosphopantetheine  (cytosol)
   Genes: PPCDC
   Evidence: PMID 11923312, 13630913, 15893380, 4459135, 6061681

19. HMR_4730, EC 2.7.1.33
   (R)-4-phosphopantothenoyl-cysteine + ADP + H+ <-> ATP + N-pantothenoylcysteine  (cytosol)
   Genes: PANK1 or PANK3 or PANK4 or PANK2
   Evidence: PMID 10625688, 13630913, 15105273, 15659606, 16040613

20. HMR_4716, EC 4.1.1.30
   H+ + N-pantothenoylcysteine -> CO2 + pantetheine  (cytosol)
   Genes: GCDH or SYCE2
   Evidence: PMID 13163064

Genes: COASY, AASDHPPT, PANK1, PANK3, PANK4, PANK2, GCDH, SYCE2, VNN1, LOC102173569, PPCS, PPCDC, ENPP3, ENPP1, ACP2